Ether lipid metabolism - Xanthomonas euvesicatoria pv. citrumelo F1
KEGG pathway xax00565
Organism: Xanthomonas euvesicatoria pv. citrumelo F1 (Prokaryotes > Bacteria > other Gammaproteobacteria > Xanthomonas)
Projected from a reference pathway through KEGG orthologs, so not all of it need apply to this organism.
Class: Metabolism > Lipid metabolism

[Reactions]
* O-1-Alk-1-enyl-2-acyl-sn-glycero-3-phosphoethanolamine => 1-(1-Alkenyl)-sn-glycero-3-phosphoethanolamine. O-1-Alk-1-enyl-2-acyl-sn-glycero-3-phosphoethanolamine + H2O <=> 1-(1-Alkenyl)-sn-glycero-3-phosphoethanolamine + Carboxylate (R07379, EC 3.1.1.4). Catalysed by phospholipase A1/A2: pldA (XACM_1452).
* O-1-Alk-1-enyl-2-acyl-sn-glycero-3-phosphoethanolamine => 1-Alkenyl-2-acylglycerol. O-1-Alk-1-enyl-2-acyl-sn-glycero-3-phosphoethanolamine + H2O <=> 1-Alkenyl-2-acylglycerol + Ethanolamine phosphate (R07381, EC 3.1.4.3). Catalysed by phospholipase C: phlN1 (XACM_1007), phlN2 (XACM_3079).
* 1-Radyl-2-acyl-sn-glycero-3-phosphocholine => 1-Organyl-2-lyso-sn-glycero-3-phosphocholine. 1-Radyl-2-acyl-sn-glycero-3-phosphocholine + H2O <=> 1-Organyl-2-lyso-sn-glycero-3-phosphocholine + Carboxylate (R07387, EC 3.1.1.4). Catalysed by phospholipase A1/A2: pldA.
